GDP-alpha-D-mannose biosynthesis in Collybiopsis luxurians FD-317 M1

Class: Nucleotide-sugar biosynthesis. Proteins placed by automatic annotation (unreviewed entries).

Sub-pathway: alpha-D-mannose 1-phosphate from D-fructose 6-phosphate
Step 1 of 2: mannose-6-phosphate isomerase (EC 5.3.1.8). Genes: GYMLUDRAFT_248543 (A0A0D0AY12), GYMLUDRAFT_57671 (A0A0D0CV46)
  D-mannose 6-phosphate = D-fructose 6-phosphate [RHEA:12356]
Step 2 of 2: phosphomannomutase (EC 5.4.2.8). Genes: GYMLUDRAFT_42608 (A0A0D0CR37)
  alpha-D-mannose 1-phosphate = D-mannose 6-phosphate [RHEA:11140]
